Aminobenzoate degradation in Caldicellulosiruptor obsidiansis (strain ATCC BAA-2073 / strain OB47)
Subsystem of Path2Models BMID000000142014, a genome-scale metabolic model of Caldicellulosiruptor obsidiansis (strain ATCC BAA-2073 / strain OB47). It holds 1 reaction and 1 gene.
The model assigns no subsystems; reactions are grouped by the KEGG pathway of their KEGG reaction, so a group may be only a fragment of its pathway. Arrows are two-way because the pipeline did not curate directions.

1. 4-Nitrophenyl phosphate phosphohydrolase, EC 3.1.3.1, 3.1.3.2, 3.1.3.41
   H2O + 4-nitrophenyl phosphate ⇌ H(+) + 4-nitrophenolate + phosphate  (intracellular)
   Genes: COB47_2320